Pathway: Pyruvate metabolism - Yersinia similis
KEGG pathway ysi00620
Organism: Yersinia similis (Prokaryotes > Bacteria > Enterobacteria > Yersinia)
Genes are placed on KEGG's reference pathway by orthology. The organism may not use every step.
Class: Metabolism > Carbohydrate metabolism

## Pyruvate oxidation, pyruvate => acetyl-CoA (module M00307, complete in this genome)
(1) Pyruvate + Thiamin diphosphate => 2-(alpha-Hydroxyethyl)thiamine diphosphate. Pyruvate + Thiamin diphosphate <=> 2-(alpha-Hydroxyethyl)thiamine diphosphate + CO2 (R00014, EC 1.2.4.1). Catalysed by pyruvate dehydrogenase E1 component: aceE (BF17_11845).
(2) 2-(alpha-Hydroxyethyl)thiamine diphosphate + Enzyme N6-(lipoyl)lysine <=> [Dihydrolipoyllysine-residue acetyltransferase] S-acetyldihydrolipoyllysine + Thiamin diphosphate (R03270, EC 1.2.4.1). Catalysed by pyruvate dehydrogenase E1 component: aceE.
(3) [Dihydrolipoyllysine-residue acetyltransferase] S-acetyldihydrolipoyllysine <=> Acetyl-CoA + Enzyme N6-(dihydrolipoyl)lysine. Acetyl-CoA + Enzyme N6-(dihydrolipoyl)lysine <=> CoA + [Dihydrolipoyllysine-residue acetyltransferase] S-acetyldihydrolipoyllysine (R02569, EC 2.3.1.12). Catalysed by pyruvate dehydrogenase E2 component (dihydrolipoyllysine-residue acetyltransferase): aceF (BF17_11850).
* Alternative to steps 1-3: Pyruvate => Acetyl-CoA. Pyruvate + CoA + NAD+ <=> Acetyl-CoA + CO2 + NADH + H+ (R00209, EC 1.2.1.104). Catalysed by pyruvate dehydrogenase E1 component: aceE; dihydrolipoyl dehydrogenase: BF17_08545, BF17_11855; pyruvate dehydrogenase E2 component (dihydrolipoyllysine-residue acetyltransferase): aceF. Alternatively: 2 Reduced ferredoxin + Acetyl-CoA + CO2 + 2 H+ <=> 2 Oxidized ferredoxin + Pyruvate + CoA (R01196, EC 1.2.7.1). Catalysed by pyruvate-ferredoxin/flavodoxin oxidoreductase: BF17_20340. Alternatively: Pyruvate + CoA + Oxidized flavodoxin <=> Acetyl-CoA + CO2 + Reduced flavodoxin (R10866, EC 1.2.8.1). Catalysed by pyruvate-ferredoxin/flavodoxin oxidoreductase: BF17_20340.
(4) Enzyme N6-(dihydrolipoyl)lysine <=> Enzyme N6-(lipoyl)lysine. Enzyme N6-(dihydrolipoyl)lysine + NAD+ <=> Enzyme N6-(lipoyl)lysine + NADH + H+ (R07618, EC 1.8.1.4). Catalysed by dihydrolipoyl dehydrogenase: BF17_08545, BF17_11855.

## Phosphate acetyltransferase-acetate kinase pathway, acetyl-CoA => acetate (module M00579, complete in this genome)
(1) Acetyl-CoA <=> Acetyl phosphate. Acetyl-CoA + Orthophosphate <=> CoA + Acetyl phosphate (R00230, EC 2.3.1.8). Catalysed by phosphate acetyltransferase: BF17_22440.
(2) Acetyl phosphate <=> Acetate. ATP + Acetate <=> ADP + Acetyl phosphate (R00315, EC 2.7.2.1). Catalysed by acetate kinase: BF17_22435.

## CAM (Crassulacean acid metabolism), dark (module M00168, complete in this genome)
(1) Phosphoenolpyruvate + CO2 => Oxaloacetate. Orthophosphate + Oxaloacetate <=> H2O + Phosphoenolpyruvate + CO2 (R00345, EC 4.1.1.31). Catalysed by phosphoenolpyruvate carboxylase: BF17_08490.
(2) Oxaloacetate <=> (S)-Malate. (S)-Malate + NAD+ <=> Oxaloacetate + NADH + H+ (R00342, EC 1.1.1.37). Catalysed by malate dehydrogenase: BF17_10515.

## Further reactions
* (S)-Malate <=> Pyruvate + CO2. (S)-Malate + NADP+ <=> Pyruvate + CO2 + NADPH + H+ (R00216, EC 1.1.1.40). Catalysed by malate dehydrogenase (oxaloacetate-decarboxylating)(NADP+): BF17_23290.
* Pyruvate <=> Phosphoenolpyruvate. ATP + Pyruvate + H2O <=> AMP + Phosphoenolpyruvate + Orthophosphate (R00199, EC 2.7.9.2). Catalysed by pyruvate, water dikinase: BF17_20690.
* Phosphoenolpyruvate => Pyruvate. ATP + Pyruvate <=> ADP + Phosphoenolpyruvate (R00200, EC 2.7.1.40). Catalysed by pyruvate kinase: BF17_20625, BF17_19270.
* Acetyl phosphate => Acetate. Acetyl phosphate + H2O <=> Acetate + Orthophosphate (R00317, EC 3.6.1.7). Catalysed by acylphosphatase: BF17_16800.
* Acetyl-CoA + Formate <=> Pyruvate. Acetyl-CoA + Formate <=> CoA + Pyruvate (R00212, EC 2.3.1.54). Catalysed by formate C-acetyltransferase: BF17_16100.
* Acetate <=> Acetyl adenylate. ATP + Acetate <=> Diphosphate + Acetyl adenylate (R00316, EC 6.2.1.1). Catalysed by acetyl-CoA synthetase: BF17_09655.
* Acetyl adenylate <=> Acetyl-CoA. Acetyl adenylate + CoA <=> AMP + Acetyl-CoA (R00236, EC 6.2.1.1). Catalysed by acetyl-CoA synthetase: BF17_09655.
* Acetyl-CoA => (S)-Malate. (S)-Malate + CoA <=> Acetyl-CoA + H2O + Glyoxylate (R00472, EC 2.3.3.9). Catalysed by malate synthase: BF17_05980.
* (S)-Malate <=> Pyruvate. (S)-Malate + NAD+ <=> Pyruvate + CO2 + NADH + H+ (R00214, EC 1.1.1.38). Catalysed by malate dehydrogenase (oxaloacetate-decarboxylating): BF17_16980.
* Pyruvate => Acetate. Pyruvate + Ubiquinone + H2O <=> Acetate + Ubiquinol + CO2 (R03145, EC 1.2.5.1). Catalysed by pyruvate dehydrogenase (quinone): BF17_15970.
* Acetyl-CoA => Malonyl-CoA. ATP + Acetyl-CoA + HCO3- <=> ADP + Orthophosphate + Malonyl-CoA (R00742, EC 6.4.1.2). Catalysed by acetyl-CoA carboxylase, biotin carboxylase subunit: BF17_05465; acetyl-CoA carboxylase carboxyl transferase subunit alpha: BF17_01415; acetyl-CoA carboxylase carboxyl transferase subunit beta: BF17_22535; acetyl-CoA carboxylase biotin carboxyl carrier protein: BF17_05460.
* Acetyl-CoA => alpha-Isopropylmalate. alpha-Isopropylmalate + CoA <=> Acetyl-CoA + 3-Methyl-2-oxobutanoic acid + H2O (R01213, EC 2.3.3.13). Catalysed by 2-isopropylmalate synthase: BF17_11645.
* Pyruvate <=> (R)-Lactate. (R)-Lactate + Quinone <=> Pyruvate + Hydroquinone (R11591, EC 1.1.5.12). Catalysed by D-lactate dehydrogenase (quinone): BF17_15025.
* (R)-Lactate <=> Pyruvate. (R)-Lactate + NAD+ <=> Pyruvate + NADH + H+ (R00704, EC 1.1.1.28). Catalysed by D-lactate dehydrogenase (quinone): BF17_15025.
* Oxaloacetate <=> Phosphoenolpyruvate. ATP + Oxaloacetate <=> ADP + Phosphoenolpyruvate + CO2 (R00341, EC 4.1.1.49). Catalysed by phosphoenolpyruvate carboxykinase (ATP): BF17_06660.
* Phosphoenolpyruvate => Pyruvate. Nucleoside triphosphate + Pyruvate <=> NDP + Phosphoenolpyruvate (R02320, EC 2.7.1.40). Catalysed by pyruvate kinase: BF17_20625, BF17_19270.
* (S)-Malate <=> Fumarate. (S)-Malate <=> Fumarate + H2O (R01082, EC 4.2.1.2). Catalysed by fumarate hydratase, class I: BF17_12330.
* Fumarate => Succinate. Quinone + Succinate <=> Hydroquinone + Fumarate (R02164, EC 1.3.5.1). Catalysed by succinate dehydrogenase flavoprotein subunit: BF17_10265; succinate dehydrogenase iron-sulfur subunit: BF17_10260; succinate dehydrogenase subunit C: BF17_10255; succinate dehydrogenase subunit D: BF17_10250.
* (S)-Lactate => Pyruvate. (S)-Lactate + 2 Ferricytochrome c <=> Pyruvate + 2 Ferrocytochrome c + 2 H+ (R00196, EC 1.1.2.3). Catalysed by L-lactate dehydrogenase (cytochrome): lldD (BF17_17260).
* Acetaldehyde <=> Acetyl-CoA. Acetaldehyde + CoA + NAD+ <=> Acetyl-CoA + NADH + H+ (R00228, EC 1.2.1.10). Catalysed by acetaldehyde dehydrogenase / alcohol dehydrogenase: BF17_19575.
* Ethanol <=> Acetaldehyde. Ethanol + NAD+ <=> Acetaldehyde + NADH + H+ (R00754, EC 1.1.1.1). Catalysed by S-(hydroxymethyl)glutathione dehydrogenase / alcohol dehydrogenase: BF17_16935; acetaldehyde dehydrogenase / alcohol dehydrogenase: BF17_19575.
* (R)-S-Lactoylglutathione => (R)-Lactate. (R)-S-Lactoylglutathione + H2O <=> Glutathione + (R)-Lactate (R01736, EC 3.1.2.6). Catalysed by hydroxyacylglutathione hydrolase: BF17_01285, BF17_16280.
* (R)-Lactaldehyde <=> Methylglyoxal. (R)-Lactaldehyde + NAD+ <=> Methylglyoxal + NADH + H+ (R02527, EC 1.1.1.79). Catalysed by glyoxylate/hydroxypyruvate reductase: ghrA (BF17_19125).
* (R)-S-Lactoylglutathione <=> Methylglyoxal. (R)-S-Lactoylglutathione <=> Glutathione + Methylglyoxal (R02530, EC 4.4.1.5). Catalysed by lactoylglutathione lyase: BF17_20550.

## Other genes on the map
* BF17_07565: bifunctional glyoxylate/hydroxypyruvate reductase B [K00090; EC 1.1.1.79, 1.1.1.81, 1.1.1.215]

## Compounds on the reference map, across all species
Pyruvate; Acetyl-CoA; Acetate; Oxaloacetate; Succinate; Formate; Thiamin diphosphate; Phosphoenolpyruvate; Malonyl-CoA; Acetaldehyde; Fumarate; (S)-Malate; (S)-Lactate; Acetyl phosphate; (R)-Lactate; Acetoacetyl-CoA; (S)-Lactaldehyde; Ethanol; Methylglyoxal; (R)-Lactaldehyde; (R)-2-Hydroxybutane-1,2,4-tricarboxylate; (R)-2-Ethylmalate; alpha-Isopropylmalate; Acetylenedicarboxylate; (R)-S-Lactoylglutathione; 2-Hydroxyethylenedicarboxylate; 2-(alpha-Hydroxyethyl)thiamine diphosphate; Acetyl adenylate; 2-Propylmalate; Enzyme N6-(lipoyl)lysine; Enzyme N6-(dihydrolipoyl)lysine; [Dihydrolipoyllysine-residue acetyltransferase] S-acetyldihydrolipoyllysine

## Modules complete in this genome
* Phosphate acetyltransferase-acetate kinase pathway, acetyl-CoA => acetate (M00579)
* CAM (Crassulacean acid metabolism), dark (M00168)
* Pyruvate oxidation, pyruvate => acetyl-CoA (M00307)

## Related pathways
* Glycolysis / Gluconeogenesis; Citrate cycle (TCA cycle); Fatty acid biosynthesis; Alanine, aspartate and glutamate metabolism; Glycine, serine and threonine metabolism; Valine, leucine and isoleucine biosynthesis; Lysine biosynthesis; Glyoxylate and dicarboxylate metabolism; Propanoate metabolism; Butanoate metabolism; Nicotinate and nicotinamide metabolism
